Biosynthesis of various plant secondary metabolites - Massilia varians
KEGG pathway mvar00999
Organism: Massilia varians (Prokaryotes > Bacteria > Betaproteobacteria > Massilia)
The steps and any description are KEGG's general ones. This genome's genes are matched to them by orthology.
Class: Metabolism > Biosynthesis of other secondary metabolites

Reactions
- L-Methionine => S-Adenosyl-L-methionine. Orthophosphate + Diphosphate + S-Adenosyl-L-methionine <=> ATP + L-Methionine + H2O (R00177, EC 2.5.1.6). Catalysed by S-adenosylmethionine synthetase: metK (MasN3_05020).
- cis-beta-D-Glucosyl-2-hydroxycinnamate => cis-2-Hydroxycinnamate. cis-beta-D-Glucosyl-2-hydroxycinnamate + H2O <=> cis-2-Hydroxycinnamate + D-Glucose (R04998, EC 3.2.1.21). Catalysed by beta-glucosidase: MasN3_01810, MasN3_04390, MasN3_29450, MasN3_29670; beta-glucosidase: MasN3_04400, MasN3_29540.
- 3-Dehydroshikimate => 3,5-Dehydroshikimate. 3-Dehydroshikimate + NADP+ <=> 3,5-Dehydroshikimate + NADPH + H+ (R12885, EC 1.1.1.25). Catalysed by shikimate dehydrogenase: aroE (MasN3_45070).
